EMBL GEMs Prosthecochloris aestuarii DSM 271: Tyrosine, Tryptophan, and Phenylalanine Metabolism
Organism: Prosthecochloris aestuarii DSM 271
20 reactions and 21 genes.
The model file names no subsystems; reactions are grouped by the subsystem or pathway that their identifiers have in BiGG, VMH, KEGG or MetaCyc, so a group may be only a fragment of its pathway.

- D-Erythrose 4-phosphate + H2O + Phosphoenolpyruvate => 2-Dehydro-3-deoxy-D-arabino-heptonate 7-phosphate + Phosphate in the cytosol. 3-deoxy-D-arabino-heptulosonate 7-phosphate synthetase (EC 2.5.1.54), encoded by WP_012505908.1 or WP_012506805.1.
- 2-Dehydro-3-deoxy-D-arabino-heptonate 7-phosphate => 3-Dehydroquinate + Phosphate in the cytosol. 3-dehydroquinate synthase (EC 4.2.3.4), encoded by WP_012506070.1.
- 3-Dehydroquinate => 3-Dehydroshikimate + H2O in the cytosol. 3-dehydroquinate dehydratase, irreversible (EC 4.2.1.10), encoded by WP_012505736.1.
- 3-Dehydroshikimate + H+ + NADPH <=> NADP+ + Shikimate in the cytosol. Shikimate dehydrogenase (EC 1.1.1.282), encoded by WP_012506205.1.
- ATP + Shikimate => ADP + H+ + Shikimate 5-phosphate in the cytosol. Shikimate kinase (EC 2.7.1.71), encoded by WP_012506069.1.
- Phosphoenolpyruvate + Shikimate 5-phosphate <=> 5-O-(1-Carboxyvinyl)-3-phosphoshikimate + Phosphate in the cytosol. 3-phosphoshikimate 1-carboxyvinyltransferase (EC 2.5.1.19), encoded by WP_012506487.1.
- 5-O-(1-Carboxyvinyl)-3-phosphoshikimate => Chorismate + Phosphate in the cytosol. Chorismate synthase (EC 4.2.3.5), encoded by WP_012506100.1.
- Chorismate + L-Glutamine => Anthranilate + L-Glutamate + H+ + Pyruvate in the cytosol. Anthranilate synthase (EC 4.1.3.27), encoded by WP_012506395.1 or (WP_012506117.1 and WP_012506395.1).
- Anthranilate + 5-Phospho-alpha-D-ribose 1-diphosphate => Diphosphate + N-(5-Phospho-D-ribosyl)anthranilate in the cytosol. Anthranilate phosphoribosyltransferase (EC 2.4.2.18), encoded by WP_012505139.1 or WP_012506395.1.
- N-(5-Phospho-D-ribosyl)anthranilate => 1-(2-Carboxyphenylamino)-1-deoxy-D-ribulose 5-phosphate in the cytosol. Phosphoribosylanthranilate isomerase (irreversible) (EC 5.3.1.24), encoded by WP_012505389.1.
- 1-(2-Carboxyphenylamino)-1-deoxy-D-ribulose 5-phosphate + H+ => C'-(3-Indolyl)-glycerol 3-phosphate + CO2 + H2O in the cytosol. Indole-3-glycerol-phosphate synthase (EC 4.1.1.48), encoded by WP_012505083.1.
- C'-(3-Indolyl)-glycerol 3-phosphate + L-Serine => Glyceraldehyde 3-phosphate + H2O + L-Tryptophan in the cytosol. Tryptophan synthase (indoleglycerol phosphate) (EC 4.2.1.20), encoded by WP_012505267.1 or (WP_012504925.1 and WP_012505267.1) or (WP_012505257.1 and WP_012505267.1).
- C'-(3-Indolyl)-glycerol 3-phosphate => Glyceraldehyde 3-phosphate + Indole in the cytosol. Tryptophan synthase (indoleglycerol phosphate) (EC 4.2.1.20), encoded by WP_012505267.1.
- Indole + L-Serine => H2O + L-Tryptophan in the cytosol. Tryptophan synthase (indole) (EC 4.2.1.20), encoded by WP_012504925.1 or WP_012505257.1.
- 2-Oxoglutarate + L-Phenylalanine <=> L-Glutamate + Phenylpyruvate in the cytosol. Phenylalanine transaminase (EC 2.6.1.9), encoded by WP_012505142.1 or WP_012506055.1 or WP_041702288.1.
- 2-Oxoglutarate + L-Tyrosine <=> 3-(4-Hydroxyphenyl)pyruvate + L-Glutamate in the cytosol. Tyrosine transaminase (EC 2.6.1.1, 2.6.1.5, 2.6.1.57), encoded by WP_012506055.1 or WP_041702288.1.
- Chorismate => Prephenate in the cytosol. Chorismate mutase (EC 5.4.99.5), encoded by WP_012506805.1.
- NAD+ + Prephenate => 3-(4-Hydroxyphenyl)pyruvate + CO2 + NADH in the cytosol. Prephenate dehydrogenase (EC 1.3.1.12), encoded by WP_012506487.1 or WP_012506697.1.
- H+ + Prephenate => CO2 + H2O + Phenylpyruvate in the cytosol. Prephenate dehydratase (EC 4.2.1.91), encoded by WP_012505088.1 or WP_012506805.1.
- NAD+ + Quinate <=> 3-Dehydroquinate + 2 H+ + NADH in the cytosol. Quinate dehydrogenase (EC 1.1.1.282), encoded by WP_012506205.1.

Genes: WP_012505139.1, WP_012506395.1, WP_012506117.1, WP_012506805.1, WP_012506100.1, WP_012505908.1, WP_012506070.1, WP_012505736.1, WP_012505083.1, WP_012505142.1, WP_012506055.1, WP_041702288.1, WP_012506487.1, WP_012506697.1, WP_012505088.1, WP_012505389.1, WP_012506205.1, WP_012506069.1, WP_012505267.1, WP_012504925.1, WP_012505257.1